Flagellar assembly - Rhodococcus antarcticus
KEGG pathway rant02040
Organism: Rhodococcus antarcticus (Prokaryotes > Bacteria > Actinomycetota > Rhodococcus)
Projected from a reference pathway through KEGG orthologs, so not all of it need apply to this organism.
Class: Cellular Processes > Cell motility

[Genes]
- RHODO2019_05540: RNA polymerase sigma factor [K03086]
- RHODO2019_04570: FliA/WhiG family RNA polymerase sigma factor [K02405]
